Chromatin organisation > post-translational histone modification > histone acetylation > NuA4 histone acetyltransferase complex > module shared with NuA4/SWR1 complexes > recruitment factor component SWC4
Setaria italica, MapMan bin assignment (PLAZA 5.0)

Identifier: 12.3.1.1.5.3
Parent bin: Chromatin organisation > post-translational histone modification > histone acetylation > NuA4 histone acetyltransferase complex > module shared with NuA4/SWR1 complexes

Genes assigned to this bin (2):
- Seita.3G163600
- Seita.9G536000
